Vesicle trafficking > endocytic trafficking > ESCRT-mediated sorting
Phyllostachys edulis, MapMan bin assignment (PLAZA 5.0)

Identifier: 22.4.1
Parent bin: Vesicle trafficking > endocytic trafficking
Child terms with annotated genes: Vesicle trafficking > endocytic trafficking > ESCRT-mediated sorting > ESCRT-I complex (11); Vesicle trafficking > endocytic trafficking > ESCRT-mediated sorting > ESCRT-II complex (6); Vesicle trafficking > endocytic trafficking > ESCRT-mediated sorting > ESCRT-III complex (33); Vesicle trafficking > endocytic trafficking > ESCRT-mediated sorting > VPS4-VTA1 ESCRT-disassembly complex (4); Vesicle trafficking > endocytic trafficking > ESCRT-mediated sorting > ESCRT-regulatory factor (ISTL) (21)

Vesicle trafficking > endocytic trafficking > ESCRT-mediated sorting > ESCRT-I complex (11):
- PH02Gene02032
- PH02Gene15292
- PH02Gene24963
- PH02Gene35511
- PH02Gene28065
- PH02Gene22158
- PH02Gene27903
- PH02Gene42933
- PH02Gene21398
- PH02Gene17836
- PH02Gene36505

Vesicle trafficking > endocytic trafficking > ESCRT-mediated sorting > ESCRT-II complex (6):
- PH02Gene03741
- PH02Gene04492
- PH02Gene07656
- PH02Gene14507
- PH02Gene26222
- PH02Gene35364

Vesicle trafficking > endocytic trafficking > ESCRT-mediated sorting > ESCRT-III complex (33):
- PH02Gene19331
- PH02Gene11192
- PH02Gene38006
- PH02Gene30797
- PH02Gene41284
- PH02Gene31967
- PH02Gene46049
- PH02Gene05534
- PH02Gene17878
- PH02Gene50729
- PH02Gene49668
- PH02Gene41435
- PH02Gene27574
- PH02Gene26891
- PH02Gene47230
- PH02Gene37858
- PH02Gene43776
- PH02Gene46119
- PH02Gene29469
- PH02Gene13891
- PH02Gene35943
- PH02Gene12584
- PH02Gene15163
- PH02Gene13949
- PH02Gene13990
- PH02Gene07416
- PH02Gene29855
- PH02Gene31930
- PH02Gene33325
- PH02Gene25729
- PH02Gene03436
- PH02Gene35942
- PH02Gene33691

Vesicle trafficking > endocytic trafficking > ESCRT-mediated sorting > VPS4-VTA1 ESCRT-disassembly complex (4):
- PH02Gene04103
- PH02Gene18146
- PH02Gene22187
- PH02Gene30152

Vesicle trafficking > endocytic trafficking > ESCRT-mediated sorting > ESCRT-regulatory factor (ISTL) (21):
- PH02Gene02113
- PH02Gene02117
- PH02Gene03081
- PH02Gene03082
- PH02Gene06520
- PH02Gene08998
- PH02Gene09928
- PH02Gene13911
- PH02Gene20022
- PH02Gene26136
- PH02Gene31225
- PH02Gene31574
- PH02Gene31629
- PH02Gene32412
- PH02Gene34654
- PH02Gene35881
- PH02Gene35882
- PH02Gene36875
- PH02Gene37050
- PH02Gene40518
- PH02Gene45911
